One subsystem of AGORA2 Bacillus cereus subsp cytotoxis NVH 391 98, a genome-scale metabolic model of Bacillus cereus subsp cytotoxis NVH 391 98, version 2.01: 26 reactions and 16 genes.

1. Chorismate pyruvate lyase, EC 4.1.3.40
   chorismate -> 4-hydroxybenzoate + Pyruvate  (cytosol)

2. Hydroxybenzoate octaprenyltransferase, EC 2.5.1.39
   4-hydroxybenzoate + all-trans-Octaprenyl diphosphate -> 3-Octaprenyl-4-hydroxybenzoate + Diphosphate  (cytosol)

3. Octaprenyl-hydroxybenzoate decarboxylase, EC 4.1.1.-
   3-Octaprenyl-4-hydroxybenzoate + proton -> 2-Octaprenylphenol + Carbon dioxide  (cytosol)

4. 2-Octaprenylphenol hydroxylase (anaerobic)
   2-Octaprenylphenol + 2 ATP + 3 Water + Nicotinamide adenine dinucleotide -> 2-Octaprenyl-6-hydroxyphenol + 2 ADP + 3 proton + Nicotinamide adenine dinucleotide - reduced + 2 hydrogenphosphate  (cytosol)

5. 2-octaprenyl-6-hydroxyphenol methylase, EC 2.1.1.222, 2.1.1.64
   2-Octaprenyl-6-hydroxyphenol + S-Adenosyl-L-methionine -> 2-Octaprenyl-6-methoxyphenol + S-Adenosyl-L-homocysteine + proton  (cytosol)
   Genes: BCER98_RS05105 or BCER98_RS05105

6. 2-octaprenyl-6-methoxyphenol hydroxylase (anaerobic), EC 1.14.13.-
   2-Octaprenyl-6-methoxyphenol + 2 ATP + 3 Water + Nicotinamide adenine dinucleotide -> 2-Octaprenyl-6-methoxy-1,4-benzoquinol + 2 ADP + 3 proton + Nicotinamide adenine dinucleotide - reduced + 2 hydrogenphosphate  (cytosol)

7. 2-Octaprenyl-6-methoxy-benzoquinol methylase, EC 2.1.1.201
   2-Octaprenyl-6-methoxy-1,4-benzoquinol + S-Adenosyl-L-methionine -> 2-Octaprenyl-3-methyl-6-methoxy- 1,4-benzoquinol + S-Adenosyl-L-homocysteine + proton  (cytosol)

8. 2-Octaprenyl-3-methyl-6-methoxy-1,4-benzoquinol hydroxylase (anaerobic), EC 1.14.13.-
   2-Octaprenyl-3-methyl-6-methoxy- 1,4-benzoquinol + 2 ATP + 3 Water + Nicotinamide adenine dinucleotide -> 2-Octaprenyl-3-methyl-5-hydroxy-6-methoxy-1,4-benzoquinol + 2 ADP + 3 proton + Nicotinamide adenine dinucleotide - reduced + 2 hydrogenphosphate  (cytosol)

9. 3-Dimethylubiquinonol 3-methyltransferase, EC 2.1.1.64
   2-Octaprenyl-3-methyl-5-hydroxy-6-methoxy-1,4-benzoquinol + S-Adenosyl-L-methionine -> S-Adenosyl-L-homocysteine + proton + Ubiquinol-8  (cytosol)

10. S-adenosylmethione,2-demthylmenaquinone methyltransferase (menaquinone 7)
   S-Adenosyl-L-homocysteine + Menaquinol 7 + Nicotinamide adenine dinucleotide phosphate -> 2-Demethylmenaquinone 7 + S-Adenosyl-L-methionine + Nicotinamide adenine dinucleotide phosphate - reduced  (cytosol)

11. 1,4-dihydroxy-2-naphthoate polyprenyltransferase, EC 2.5.1.74
   2-Demethylmenaquinone 7 + Carbon dioxide + Nicotinamide adenine dinucleotide - reduced + Diphosphate -> 1,4-Dihydroxy-2-naphthoate + all-trans-Heptaprenyl diphosphate + Nicotinamide adenine dinucleotide  (cytosol)

12. 1,4-dihydroxy-2-naphthoate octaprenyltransferase (EC 2.5.1.74)
   1,4-Dihydroxy-2-naphthoate + Phytyl diphosphate <-> Carbon dioxide + Demethylphylloquinone + proton + Diphosphate  (cytosol)
   Genes: BCER98_RS17565

13. 2-heptaprenyl-1,4-naphthoquinone methyltransferase (EC 2.1.1.163), EC 2.1.1.-
   S-Adenosyl-L-methionine + Demethylphylloquinone <-> S-Adenosyl-L-homocysteine + proton + phylloquinone  (cytosol)
   Genes: BCER98_RS05105 or BCER98_RS05105

14. S-adenosylmethione:2-demthylmenaquinone methyltransferase (menaquinone 8)
   2-Demethylmenaquinone 8 + S-Adenosyl-L-methionine <-> S-Adenosyl-L-homocysteine + proton + Menaquinone 8  (cytosol)
   Genes: 315749.4.1267.peg or 315749.4.1631.peg

15. 1,4-dihydroxy-2-naphthoate octaprenyltransferase
   1,4-Dihydroxy-2-naphthoate + all-trans-Octaprenyl diphosphate -> 2-Demethylmenaquinone 8 + Carbon dioxide + proton + Diphosphate  (cytosol)
   Genes: 315749.4.3564.peg

16. 1,4-dihydroxy-2-naphthoate octaprenyltransferase, EC 2.5.1.74
   1,4-Dihydroxy-2-naphthoate + proton + all-trans-Octaprenyl diphosphate -> 2-Demethylmenaquinol 8 + Carbon dioxide + Diphosphate  (cytosol)
   Genes: BCER98_RS17565

17. S-adenosylmethione:2-demthylmenaquinole methyltransferase (menaquinone 8), EC 2.1.1.163
   2-Demethylmenaquinol 8 + S-Adenosyl-L-methionine -> S-Adenosyl-L-homocysteine + proton + Menaquinol 8  (cytosol)

18. 2 succinyl 6 hydroxy 2 4 cyclohexadiene 1 carboxylate synthase, EC 4.2.99.20, 2.2.1.9
   2-Oxoglutarate + proton + Isochorismate <-> 2-Succinyl-6-hydroxy-2,4-cyclohexadiene-1-carboxylate + Carbon dioxide + Pyruvate  (cytosol)

19. O-succinylbenzoate-CoA synthase, EC 4.2.1.-
   2-Succinyl-6-hydroxy-2,4-cyclohexadiene-1-carboxylate -> Water + o-Succinylbenzoate  (cytosol)
   Genes: 315749.4.3558.peg

20. o-succinylbenzoate-CoA ligase, EC 6.2.1.26
   ATP + Coenzyme A + o-Succinylbenzoate -> AMP + Diphosphate + O-Succinylbenzoyl-CoA  (cytosol)
   Genes: 315749.4.3559.peg

21. 1,4-dihydroxy-2-naphthoyl-CoA synthase
   proton + O-Succinylbenzoyl-CoA -> 1,4-Dihydroxy-2-naphthoyl-CoA + Water  (cytosol)
   Genes: menB or (BCER98_RS09340 or BCER98_RS09340)

22. 1,4-dihydroxy-2-naphthoyl-CoA hydrolase
   1,4-Dihydroxy-2-naphthoyl-CoA + Water -> Coenzyme A + 1,4-Dihydroxy-2-naphthoate + proton  (cytosol)
   Genes: 315749.4.3596.peg

23. naphthoate synthase, EC 4.1.3.36
   O-Succinylbenzoyl-CoA -> Coenzyme A + 1,4-Dihydroxy-2-naphthoate  (cytosol)
   Genes: 315749.4.3560.peg

24. isochorismate synthase, EC 5.4.99.6
   chorismate <-> Isochorismate  (cytosol)
   Genes: 315749.4.1800.peg or 315749.4.3563.peg

25. 2-succinyl-5-enolpyruvyl-6-hydroxy-3-cyclohexene-1-carboxylic-acid synthase, EC 2.2.1.9
   2-Oxoglutarate + proton + Isochorismate -> 2-Succinyl-5-enolpyruvyl-6-hydroxy-3-cyclohexene-1-carboxylate + Carbon dioxide  (cytosol)
   Genes: 315749.4.3562.peg

26. 2-succinyl-6-hydroxy-2,4-cyclohexadiene-1-carboxylate synthase, EC 4.2.99.20
   2-Succinyl-5-enolpyruvyl-6-hydroxy-3-cyclohexene-1-carboxylate -> 2-Succinyl-6-hydroxy-2,4-cyclohexadiene-1-carboxylate + Pyruvate  (cytosol)
   Genes: 315749.4.3561.peg or 315749.4.3990.peg

Genes: 315749.4.1267.peg, 315749.4.1631.peg, BCER98_RS17565, 315749.4.3564.peg, menB, BCER98_RS09340, 315749.4.1800.peg, 315749.4.3563.peg, 315749.4.3596.peg, 315749.4.3560.peg, BCER98_RS05105, 315749.4.3562.peg, 315749.4.3561.peg, 315749.4.3990.peg, 315749.4.3559.peg, 315749.4.3558.peg

Subsystem: Ubiquinone and other terpenoid-quinone biosynthesis